Nucleotide interconversion in Anaerostipes sp 3 2 56FAA
Subsystem of AGORA2 Anaerostipes sp 3 2 56FAA, a genome-scale metabolic model of Anaerostipes sp 3 2 56FAA, version 2.01. It holds 55 reactions and 46 genes.

1. Adenylate Kinase (ADK1), EC 2.7.4.3
   AMP + ATP ⇌ 2 ADP  (cytosol)
   Genes: 665937.3.1787_17.peg
   Rhea 12976; KEGG R00127; MetaNetX MNXR95450

2. adenylate kinase (dTTP) (ADK10)
   AMP + dTTP ⇌ ADP + dTDP  (cytosol)
   Genes: 665937.3.1787_17.peg

3. Adentylate Kinase (GTP) (ADK3), EC 2.7.4.10, 2.7.4.4
   AMP + GTP ⇌ ADP + GDP  (cytosol)
   Genes: 665937.3.1787_17.peg
   MetaNetX MNXR95452

4. Adenylate Cyclase (ADNCYC), EC 4.6.1.1
   ATP → 3,5-cyclic AMP(1-) + Diphosphate  (cytosol)
   Genes: 665937.3.peg.861
   Rhea 15392; KEGG R00089; MetaNetX MNXR95444

5. ADPribose Diphosphatase (ADPRDP), EC 3.6.1.13
   ADPribose + H2O → AMP + 2 H+ + alpha-D-Ribose 5-phosphate  (cytosol)
   Genes: 665937.3.peg.75
   MetaNetX MNXR95480

6. Adenylosuccinate Synthase (ADSS), EC 6.3.4.4
   L-aspartate + GTP + IMP → N6-(1,2-Dicarboxyethyl)-AMP + GDP + 2 H+ + phosphate  (cytosol)
   Genes: 665937.3.162.peg
   Rhea 15756; KEGG R01135; MetaNetX MNXR95495

7. 3, 5-Bisphosphate Nucleotidase (BPNT), EC 3.1.3.7, 3.1.3.97
   H2O + adenosine 3,5-bismonophosphate(4-) → AMP + phosphate  (cytosol)
   Rhea 10043; KEGG R00188; MetaNetX MNXR96321

8. CTP Synthase (NH3) (CTPS1), EC 6.3.4.2
   ATP + Ammonium + UTP → ADP + CTP + 2 H+ + phosphate  (cytosol)
   Genes: 665937.3.peg.3044
   Rhea 16600; KEGG R00571; MetaNetX MNXR96944

9. adenylate kinase (CTP) (ADK5)
   AMP + CTP ⇌ ADP + CDP  (cytosol)
   Genes: 665937.3.1787_17.peg

10. Cytidylate Kinase (CMP) (CYTK1), EC 2.7.4.14, 2.7.4.25
   ATP + CMP ⇌ ADP + CDP  (cytosol)
   Genes: (665937.3.peg.118 and 665937.3.peg.119) or 665937.3.peg.1229 or 665937.3.peg.691 or (665937.3.peg.873 and 665937.3.peg.875)
   Rhea 11603; KEGG R00512; MetaNetX MNXR97047

11. Ribonucleoside-Diphosphate Reductase (CDP) (RNDR3), EC 1.17.4.1
   CDP + Reduced thioredoxin → dCDP + H2O + Oxidized thioredoxin  (cytosol)
   Genes: 665937.3.peg.1892 and 665937.3.peg.1893 and 665937.3.peg.1894
   KEGG R02024; MetaNetX MNXR104064

12. adenylate kinase (dCTP) (ADK8)
   AMP + dCTP ⇌ ADP + dCDP  (cytosol)
   Genes: 665937.3.1787_17.peg

13. Cytidylate Kinase (dCMP) (CYTK2), EC 2.7.4.13, 2.7.4.14, 2.7.4.25
   ATP + dCMP ⇌ ADP + dCDP  (cytosol)
   Genes: (665937.3.peg.118 and 665937.3.peg.119) or 665937.3.peg.1229 or 665937.3.peg.691 or (665937.3.peg.873 and 665937.3.peg.875)
   Rhea 25097; KEGG R01665; MetaNetX MNXR97053

14. ribonucleoside-triphosphate reductase (CTP) (RNTR3), EC 1.17.4.2
   CTP + Reduced thioredoxin → dCTP + H2O + Oxidized thioredoxin  (cytosol)
   Genes: 665937.3.peg.1452 or 665937.3.peg.1771 or 665937.3.peg.2119
   KEGG R02022; MetaNetX MNXR104076

15. ATPcytidine 5-Phosphotransferase (CYTDK1), EC 2.7.1.213, 2.7.1.48
   ATP + Cytidine → ADP + CMP + H+  (cytosol)
   Genes: 665937.3.peg.3422
   Rhea 24677; KEGG R00513; MetaNetX MNXR97041

16. cytidine kinase (GTP) (CYTDK2), EC 2.7.1.213, 2.7.1.48
   Cytidine + GTP → CMP + GDP + H+  (cytosol)
   Genes: 665937.3.peg.3422
   Rhea 28165; KEGG R00517; MetaNetX MNXR97042

17. ITPcytidine 5-phosphotransferase (CYTDK3), EC 2.7.4.14
   Cytidine + ITP(3-) → CMP + H+ + IDP(3-)  (cytosol)
   Genes: (665937.3.peg.118 and 665937.3.peg.119) or 665937.3.peg.1229 or 665937.3.peg.691 or (665937.3.peg.873 and 665937.3.peg.875)
   MetaNetX MNXR73711

18. UTPcytidine 5-phosphotransferase (CYTDK4), EC 2.7.1.48
   Cytidine + UTP → CMP + H+ + UDP  (cytosol)
   Genes: 665937.3.peg.3422
   MetaNetX MNXR73672

19. Deoxyguanylate Kinase (dGMP:ATP) (DGK1), EC 2.7.4.12, 2.7.4.13, 2.7.4.8
   ATP + dGMP ⇌ ADP + dGDP  (cytosol)
   Genes: 665937.3.peg.3413
   Rhea 12700; KEGG R02090; MetaNetX MNXR97320

20. adenylate kinase (dGTP) (ADK9)
   AMP + dGTP ⇌ ADP + dGDP  (cytosol)
   Genes: 665937.3.1787_17.peg

21. Deoxyuridine Phosphorylase (DURIPP), EC 2.4.2.1, 2.4.2.2, 2.4.2.3, 2.4.2.4
   Deoxyuridine + phosphate ⇌ 2-Deoxy-D-ribose 1-phosphate + uracil  (cytosol)
   Genes: 665937.3.peg.1262 or 665937.3.peg.2130
   Rhea 22827; KEGG R02484; MetaNetX MNXR97818

22. IMP Dehydrogenase (IMPD), EC 1.1.1.205
   H2O + IMP + NAD+ → H+ + NADH + Xanthosine 5-phosphate  (cytosol)
   Genes: 665937.3.3276_19.peg
   Rhea 11711; KEGG R01130; MetaNetX MNXR100830

23. GMP Synthase (GMPS2), EC 6.3.5.2
   ATP + L-glutamine + H2O + Xanthosine 5-phosphate → AMP + L-glutamate + GMP + 2 H+ + Diphosphate  (cytosol)
   Genes: 665937.3.2466_17.peg or 665937.3.2490_17.peg
   Rhea 11683; KEGG R01231; MetaNetX MNXR100384

24. Guanylate Kinase (GMP:ATP) (GK1), EC 2.7.4.8
   ATP + GMP ⇌ ADP + GDP  (cytosol)
   Genes: 665937.3.peg.3413
   Rhea 20783; KEGG R00332; MetaNetX MNXR100144

25. guanylate kinase (GMPdATP) (GK2), EC 2.7.4.8
   dATP + GMP ⇌ dADP + GDP  (cytosol)
   Genes: 665937.3.peg.3413
   MetaNetX MNXR69139

26. adenylate kinase (dATP) (ADK7)
   AMP + dATP ⇌ ADP + dADP  (cytosol)
   Genes: 665937.3.1787_17.peg

27. ATP:AMP Phosphotransferase Ec:2.7.4.11 (r0345)
   ATP + dAMP(2-) ⇌ ADP + dADP  (cytosol)
   Genes: 665937.3.peg.1787
   MetaNetX MNXR68634

28. 5-Nucleotidase (GMP) (NTD9), EC 3.1.3.5
   GMP + H2O → Guanosine + phosphate  (cytosol)
   Genes: 665937.3.peg.1695
   Rhea 27717; KEGG R01227; MetaNetX MNXR100381

29. Guanosine ribohydrolase (GNNUC), EC 3.2.2.1
   Guanosine + H2O → Guanine + D-ribose  (cytosol)
   Genes: 665937.3.peg.1391 and 665937.3.peg.1395
   MetaNetX MNXR69180

30. 5-Nucleotidase (XMP) (NTD10), EC 3.1.3.5
   H2O + Xanthosine 5-phosphate → phosphate + xanthosine  (cytosol)
   Genes: 665937.3.peg.1695
   Rhea 28533; KEGG R02719; MetaNetX MNXR102029

31. Purine-Nucleoside Phosphorylase (Xanthosine) (PUNP7), EC 2.4.2.-, 2.4.2.1
   phosphate + xanthosine ⇌ alpha-D-Ribose 1-phosphate + Xanthine  (cytosol)
   Genes: 665937.3.peg.1262
   Rhea 27641; KEGG R02297; MetaNetX MNXR103349

32. Purine-Nucleoside Phosphorylase (Adenosine) (PUNP1), EC 2.4.2.1
   Adenosine + phosphate ⇌ Adenine + alpha-D-Ribose 1-phosphate  (cytosol)
   Genes: 665937.3.peg.1262
   Rhea 27645; KEGG R01561; MetaNetX MNXR103343

33. adenine deaminase (ADD), EC 3.5.4.2
   Adenine + H2O + H+ → Hypoxanthine + Ammonium  (cytosol)
   Genes: 665937.3.peg.1898 or 665937.3.peg.291
   Rhea 23691; KEGG R01244; MetaNetX MNXR95443

34. hypoxanthine dehydrogenase (HXAND), EC 1.17.1.4
   H2O + Hypoxanthine + NAD+ → H+ + NADH + Xanthine  (cytosol)
   Genes: 665937.3.peg.2592 or (665937.3.peg.2643 and 665937.3.peg.2644 and 665937.3.peg.2645 and 665937.3.peg.2646 and 665937.3.peg.2647)
   Rhea 24673; KEGG R01768; MetaNetX MNXR100747

35. Xanthosine hydrolase (XTSNH), EC 3.2.2.8
   H2O + xanthosine → D-ribose + Xanthine  (cytosol)
   Genes: 665937.3.peg.1391 and 665937.3.peg.1395
   MetaNetX MNXR70077

36. Inosine hydrolase (INSH), EC 3.2.2.8
   H2O + Inosine → Hypoxanthine + D-ribose  (cytosol)
   Genes: 665937.3.peg.1391 and 665937.3.peg.1395
   MetaNetX MNXR69281

37. 5-Nucleotidase (dAMP) (NTD6), EC 3.1.3.5, 3.1.3.89
   dAMP(2-) + H2O → 2-deoxyadenosine + phosphate  (cytosol)
   Genes: 665937.3.peg.1695
   Rhea 29374; KEGG R02088; MetaNetX MNXR102036

38. 5-Nucleotidase (AMP) (NTD7), EC 3.1.3.5
   AMP + H2O → Adenosine + phosphate  (cytosol)
   Genes: 665937.3.peg.1695
   Rhea 29378; KEGG R00183; MetaNetX MNXR102037

39. 5-Nucleotidase (dGMP) (NTD8), EC 3.1.3.5, 3.1.3.89
   dGMP + H2O → Deoxyguanosine + phosphate  (cytosol)
   Genes: 665937.3.peg.1695
   Rhea 29382; KEGG R01968; MetaNetX MNXR102038

40. guanosine-3,5-bis(diphosphate) 3-diphosphatase (PPGPPDP), EC 3.1.7.2
   H2O + Guanosine 3,5-bis(diphosphate) → GDP + Diphosphate  (cytosol)
   Genes: 665937.3.peg.830
   MetaNetX MNXR69771

41. Ribonucleoside-Diphosphate Reductase (ADP) (RNDR1), EC 1.17.4.1
   ADP + Reduced thioredoxin → dADP + H2O + Oxidized thioredoxin  (cytosol)
   Genes: 665937.3.peg.1892 and 665937.3.peg.1893 and 665937.3.peg.1894
   KEGG R02017; MetaNetX MNXR104060

42. Ribonucleoside-Diphosphate Reductase (GDP) (RNDR2), EC 1.17.4.1
   GDP + Reduced thioredoxin → dGDP + H2O + Oxidized thioredoxin  (cytosol)
   Genes: 665937.3.peg.1892 and 665937.3.peg.1893 and 665937.3.peg.1894
   KEGG R02019; MetaNetX MNXR104062

43. Ribonucleoside-Diphosphate Reductase (UDP) (RNDR4), EC 1.17.4.1
   Reduced thioredoxin + UDP → dUDP + H2O + Oxidized thioredoxin  (cytosol)
   Genes: 665937.3.peg.1892 and 665937.3.peg.1893 and 665937.3.peg.1894
   KEGG R02018; MetaNetX MNXR104066

44. adenylate kinase (dUTP) (ADK11)
   AMP + dUTP ⇌ ADP + dUDP  (cytosol)
   Genes: 665937.3.1787_17.peg

45. ATP:dUMP Phosphotransferase (URIDK3), EC 3.2.1.18
   ATP + dUMP ⇌ ADP + dUDP  (cytosol)
   Genes: 665937.3.peg.1259
   MetaNetX MNXR70065

46. ribonucleoside-triphosphate reductase (ATP) (RNTR1), EC 1.17.4.2
   ATP + Reduced thioredoxin → dATP + H2O + Oxidized thioredoxin  (cytosol)
   Genes: 665937.3.peg.1452 or 665937.3.peg.1771 or 665937.3.peg.2119
   KEGG R02014; MetaNetX MNXR104070

47. ribonucleoside-triphosphate reductase (GTP) (RNTR2), EC 1.17.4.2
   GTP + Reduced thioredoxin → dGTP + H2O + Oxidized thioredoxin  (cytosol)
   Genes: 665937.3.peg.1452 or 665937.3.peg.1771 or 665937.3.peg.2119
   KEGG R02020; MetaNetX MNXR104073

48. Nucleoside triphosphate tripolyhydrolase (NTPTP1), EC 3.1.5.1
   dGTP + H2O → Deoxyguanosine + triphosphate(5-)  (cytosol)
   Genes: 665937.3.peg.1103 or (665937.3.peg.2498 and 665937.3.peg.3417)
   MetaNetX MNXR69563

49. adenylate kinase (Inorganic triphosphate) (ADK2), EC 2.7.4.3
   AMP + triphosphate(5-) ⇌ ADP + Diphosphate  (cytosol)
   Genes: 665937.3.peg.1787
   MetaNetX MNXR480

50. ribonucleoside-triphosphate reductase (UTP) (RNTR4), EC 1.17.4.2
   Reduced thioredoxin + UTP → dUTP + H2O + Oxidized thioredoxin  (cytosol)
   Genes: 665937.3.peg.1452 or 665937.3.peg.1771 or 665937.3.peg.2119
   KEGG R02023; MetaNetX MNXR104079

51. Sulfate Adenylyltransferase (SADT), EC 2.7.7.4
   ATP + H+ + sulfate → 5-adenylyl sulfate(2-) + Diphosphate  (cytosol)
   Genes: 665937.3.745_13.peg or 665937.3.746_4.peg
   KEGG R00529; MetaNetX MNXR104240

52. Thymidylate Synthase (TMDS), EC 2.1.1.45
   dUMP + 5,10-Methylenetetrahydrofolate → 7,8-Dihydrofolate + dTMP  (cytosol)
   Genes: 665937.3.2692_20.peg
   KEGG R02101; MetaNetX MNXR104889

53. DTMP Kinase (DTMPK), EC 2.7.4.12, 2.7.4.13, 2.7.4.9
   ATP + dTMP → ADP + dTDP  (cytosol)
   Genes: 665937.3.peg.192 or 665937.3.peg.3186
   Rhea 13520; KEGG R02094; MetaNetX MNXR97804

54. UMP Kinase (UMPK), EC 2.7.4.14, 2.7.4.22, 2.7.4.4
   ATP + UMP ⇌ ADP + UDP  (cytosol)
   Genes: 665937.3.peg.1259
   KEGG R00158; MetaNetX MNXR105118

55. Uridine triphosphate:AMP phosphotransferase (UTPATPT), EC 2.7.4.10
   AMP + UTP ⇌ ADP + UDP  (cytosol)
   Genes: 665937.3.1787_17.peg
   MetaNetX MNXR73615

Genes: 665937.3.peg.1898, 665937.3.peg.291, 665937.3.1787_17.peg, 665937.3.peg.1787, 665937.3.peg.861, 665937.3.peg.75, 665937.3.162.peg, 665937.3.peg.3044, 665937.3.peg.3422, 665937.3.peg.118, 665937.3.peg.119, 665937.3.peg.1229, 665937.3.peg.691, 665937.3.peg.873, 665937.3.peg.875, 665937.3.peg.3413, 665937.3.peg.192, 665937.3.peg.3186, 665937.3.peg.1262, 665937.3.peg.2130, 665937.3.2466_17.peg, 665937.3.2490_17.peg, 665937.3.peg.1391, 665937.3.peg.1395, 665937.3.peg.2592, 665937.3.peg.2643, 665937.3.peg.2644, 665937.3.peg.2645, 665937.3.peg.2646, 665937.3.peg.2647, 665937.3.3276_19.peg, 665937.3.peg.1695, 665937.3.peg.1103, 665937.3.peg.2498, 665937.3.peg.3417, 665937.3.peg.830, 665937.3.peg.1892, 665937.3.peg.1893, 665937.3.peg.1894, 665937.3.peg.1452, 665937.3.peg.1771, 665937.3.peg.2119, 665937.3.745_13.peg, 665937.3.746_4.peg, 665937.3.2692_20.peg, 665937.3.peg.1259